congenital disorder of glycosylation type IIm
Mus musculus, Rat Genome Database disease ontology annotations

A congenital disorder of glycosylation type II that is characterized by infantile onset seizures, hypsarrhythmia, hypotonia, and severe intellectual disability with lack of speech and that has material basis in X-linked dominant inheritance of hemizygous or heterozygous mutation in the SLC35A2 gene on chromosome Xp11.23.

Identifier: DOID:0070265
Synonyms: CDG2M; CDG IIm; CDGIIm; CDG syndrome type IIm; congenital disorder of glycosylation type 2M; DEE22
Parent terms: is a congenital disorder of glycosylation type II; is a early infantile epileptic encephalopathy; is a X-linked dominant disease; is a developmental and epileptic encephalopathy
Evidence codes: ISO sequence orthology

Genes annotated directly (2):
- Ssxb5 (SSX member B5): ISO from ClinVar PMID:28492532
- Slc35a2 (solute carrier family 35 (UDP-galactose transporter), member A2): ISO from OMIM; ISO from ClinVar PMID:23561849
